Organism: Fictibacillus arsenicus. Proteins placed by automatic annotation (unreviewed entries).

Sub-pathway: NH(3) and pyruvate from L-alanine
Step 1 of 1: alanine dehydrogenase (EC 1.4.1.1). Genes: ABE41_014400 (A0A1B1Z753), ABE41_019750 (A0A1B1Z9Y3)
  L-alanine + NAD(+) + H2O = pyruvate + NH4(+) + NADH + H(+) [RHEA:18405]

Pathway: L-alanine degradation via dehydrogenase pathway (amino-acid degradation) in Fictibacillus arsenicus.
